Pathway: Biosynthesis of various plant secondary metabolites - Hahella chejuensis
KEGG pathway hch00999
Organism: Hahella chejuensis (Prokaryotes > Bacteria > other Gammaproteobacteria > Hahella)
Genes are placed on KEGG's reference pathway by orthology. The organism may not use every step.
Class: Metabolism > Biosynthesis of other secondary metabolites

## Reactions
* L-Methionine => S-Adenosyl-L-methionine. Orthophosphate + Diphosphate + S-Adenosyl-L-methionine <=> ATP + L-Methionine + H2O (R00177, EC 2.5.1.6). Catalysed by S-adenosylmethionine synthetase: metK (HCH_01533).
* cis-beta-D-Glucosyl-2-hydroxycinnamate => cis-2-Hydroxycinnamate. cis-beta-D-Glucosyl-2-hydroxycinnamate + H2O <=> cis-2-Hydroxycinnamate + D-Glucose (R04998, EC 3.2.1.21). Catalysed by beta-glucosidase: HCH_06825; beta-glucosidase: HCH_06907.
* 3-Dehydroshikimate => 3,5-Dehydroshikimate. 3-Dehydroshikimate + NADP+ <=> 3,5-Dehydroshikimate + NADPH + H+ (R12885, EC 1.1.1.25). Catalysed by shikimate dehydrogenase: aroE (HCH_00037).
